XMP biosynthesis via salvage pathway in Acinetobacter courvalinii

Class: Purine metabolism. Proteins placed by automatic annotation (unreviewed entries).

Sub-pathway: XMP from xanthine
Step 1 of 1: xanthine phosphoribosyltransferase (EC 2.4.2.22). Genes: xpt (F888_00023, N9Q472)
  XMP + diphosphate = xanthine + 5-phospho-alpha-D-ribose 1-diphosphate [RHEA:10800]
